# Terpenoid backbone biosynthesis - Candidatus Kinetoplastidibacterium kentomonadis
KEGG pathway kso00900
Organism: Candidatus Kinetoplastidibacterium kentomonadis (Prokaryotes > Bacteria > Betaproteobacteria > Kinetoplastidibacterium)
Genes are placed on KEGG's reference pathway by orthology. The organism may not use every step.
Class: Metabolism > Metabolism of terpenoids and polyketides

C5 isoprenoid biosynthesis, non-mevalonate pathway (module M00096, partly present):
Step 1: D-Glyceraldehyde 3-phosphate + Pyruvate <=> 1-Deoxy-D-xylulose 5-phosphate. Pyruvate + D-Glyceraldehyde 3-phosphate <=> 1-Deoxy-D-xylulose 5-phosphate + CO2 (R05636, EC 2.2.1.7). Catalysed by 1-deoxy-D-xylulose-5-phosphate synthase: dxs (CKSOR_00359).
Step 2: 1-Deoxy-D-xylulose 5-phosphate => 2-C-Methyl-D-erythritol 4-phosphate. 2-C-Methyl-D-erythritol 4-phosphate + NADP+ <=> 1-Deoxy-D-xylulose 5-phosphate + NADPH + H+ (R05688, EC 1.1.1.267). Catalysed by 1-deoxy-D-xylulose-5-phosphate reductoisomerase: dxr (CKSOR_00309).
Step 3: 2-C-Methyl-D-erythritol 4-phosphate => 4-(Cytidine 5'-diphospho)-2-C-methyl-D-erythritol. 2-C-Methyl-D-erythritol 4-phosphate + CTP <=> 4-(Cytidine 5'-diphospho)-2-C-methyl-D-erythritol + Diphosphate (R05633, EC 2.7.7.60). Catalysed by 2-C-methyl-D-erythritol 4-phosphate cytidylyltransferase: ispD (CKSOR_00469).
Step 4: 4-(Cytidine 5'-diphospho)-2-C-methyl-D-erythritol => 2-Phospho-4-(cytidine 5'-diphospho)-2-C-methyl-D-erythritol. 4-(Cytidine 5'-diphospho)-2-C-methyl-D-erythritol + ATP <=> 2-Phospho-4-(cytidine 5'-diphospho)-2-C-methyl-D-erythritol + ADP (R05634, EC 2.7.1.148). Catalysed by 4-diphosphocytidyl-2-C-methyl-D-erythritol kinase: ispE (CKSOR_00097).
Step 5: 2-Phospho-4-(cytidine 5'-diphospho)-2-C-methyl-D-erythritol => 2-C-Methyl-D-erythritol 2,4-cyclodiphosphate. 2-Phospho-4-(cytidine 5'-diphospho)-2-C-methyl-D-erythritol <=> 2-C-Methyl-D-erythritol 2,4-cyclodiphosphate + CMP (R05637, EC 4.6.1.12). Catalysed by 2-C-methyl-D-erythritol 2,4-cyclodiphosphate synthase: ispF (CKSOR_00468).
Step 6: 2-C-Methyl-D-erythritol 2,4-cyclodiphosphate => 1-Hydroxy-2-methyl-2-butenyl 4-diphosphate. 2-C-Methyl-D-erythritol 2,4-cyclodiphosphate + 2 Reduced ferredoxin <=> 1-Hydroxy-2-methyl-2-butenyl 4-diphosphate + H2O + 2 Oxidized ferredoxin (R08689, EC 1.17.7.1). Catalysed by (E)-4-hydroxy-3-methylbut-2-enyl-diphosphate synthase: ispG (CKSOR_00377). Alternatively: 1-Hydroxy-2-methyl-2-butenyl 4-diphosphate + H2O + Oxidized flavodoxin <=> 2-C-Methyl-D-erythritol 2,4-cyclodiphosphate + Reduced flavodoxin (R10859, EC 1.17.7.3). Catalysed by (E)-4-hydroxy-3-methylbut-2-enyl-diphosphate synthase: ispG.
Step 7: 1-Hydroxy-2-methyl-2-butenyl 4-diphosphate => Isopentenyl diphosphate. 1-Hydroxy-2-methyl-2-butenyl 4-diphosphate + 2 Reduced ferredoxin + 2 H+ <=> Isopentenyl diphosphate + 2 Oxidized ferredoxin + H2O (R05884, EC 1.17.7.4). Catalysed by 4-hydroxy-3-methylbut-2-en-1-yl diphosphate reductase: CKSOR_00750.
Step 8: Isopentenyl diphosphate <=> Dimethylallyl diphosphate. Reaction R01123. No gene is listed for this step.

C10-C20 isoprenoid biosynthesis, bacteria (module M00364, partly present):
Step 1: Dimethylallyl diphosphate + Isopentenyl diphosphate => Geranyl diphosphate. Dimethylallyl diphosphate + Isopentenyl diphosphate <=> Diphosphate + Geranyl diphosphate (R01658, EC 2.5.1.1). Catalysed by farnesyl diphosphate synthase: ispA (CKSOR_00360).
Step 2: Geranyl diphosphate + Isopentenyl diphosphate => trans,trans-Farnesyl diphosphate. Geranyl diphosphate + Isopentenyl diphosphate <=> Diphosphate + trans,trans-Farnesyl diphosphate (R02003, EC 2.5.1.10). Catalysed by farnesyl diphosphate synthase: ispA.
Step 3: trans,trans-Farnesyl diphosphate + Isopentenyl diphosphate => Geranylgeranyl diphosphate. Reaction R02061. No gene is listed for this step.

Further reactions:
  trans-Anhydromevalonate 5-phosphate => Isopentenyl phosphate. trans-Anhydromevalonate 5-phosphate <=> Isopentenyl phosphate + CO2 (R12895, EC 4.1.1.126). Catalysed by flavin prenyltransferase: bsdB (CKSOR_00074).
  1-Hydroxy-2-methyl-2-butenyl 4-diphosphate => Dimethylallyl diphosphate. Dimethylallyl diphosphate + 2 Oxidized ferredoxin + H2O <=> 1-Hydroxy-2-methyl-2-butenyl 4-diphosphate + 2 Reduced ferredoxin + 2 H+ (R08210, EC 1.17.7.4). Catalysed by 4-hydroxy-3-methylbut-2-en-1-yl diphosphate reductase: CKSOR_00750.
  trans,trans-Farnesyl diphosphate => di-trans,poly-cis-Undecaprenyl diphosphate. trans,trans-Farnesyl diphosphate + 8 Isopentenyl diphosphate <=> di-trans,poly-cis-Undecaprenyl diphosphate + 8 Diphosphate (R06447, EC 2.5.1.31). Catalysed by undecaprenyl diphosphate synthase: uppS (CKSOR_00307).
  trans,trans-Farnesyl diphosphate => all-trans-Octaprenyl diphosphate. trans,trans-Farnesyl diphosphate + 5 Isopentenyl diphosphate <=> all-trans-Octaprenyl diphosphate + 5 Diphosphate (R09248, EC 2.5.1.90). Catalysed by octaprenyl-diphosphate synthase: ispB (CKSOR_00604).
